# PCYT1A
Organism: Homo sapiens

Predicted complexes listed under this subunit:
- PCYT1A, IP6K3 [hu.MAP3]
- PCYT1A, PCYT1B [hu.MAP3]
- PCYT1A, DNAH10, PCYT1B [hu.MAP3]
- PCYT1A, DNAH10, IP6K3, PCYT1B [hu.MAP3]